Pathway: Arginine biosynthesis - Candidatus Borrelia mahuryensis
KEGG pathway borr00220
Organism: Candidatus Borrelia mahuryensis (Prokaryotes > Bacteria > Spirochaetota > Borrelia)
The steps and any description are KEGG's general ones. This genome's genes are matched to them by orthology.
Only part of this genome's gene assignments is listed here.
Class: Metabolism > Amino acid metabolism

Reactions
  Carbamoyl phosphate => L-Citrulline. Carbamoyl phosphate + L-Ornithine <=> Orthophosphate + L-Citrulline (R01398, EC 2.1.3.3). Catalysed by ornithine carbamoyltransferase: argF (F0310_04200).
  L-Arginine <=> L-Citrulline. L-Arginine + H2O <=> L-Citrulline + Ammonia (R00552, EC 3.5.3.6). Catalysed by arginine deiminase: arcA (F0310_04195).
